Organism: Davidia involucrata
Source: MapMan bin assignment (PLAZA 5.0)

Genes assigned to this bin (12):
Dinv02706, Dinv04504, Dinv05618, Dinv07071, Dinv14098, Dinv14633, Dinv27294, Dinv32811, Dinv35705, Dinv40113, Dinv44802, Dinv44803

MapMan bin: Redox homeostasis > ascorbate-based redox regulation > ascorbate peroxidase (APX)
Identifier: 10.5.1
Parent bin: Redox homeostasis > ascorbate-based redox regulation
